Protein translocation > mitochondrion > inner mitochondrion membrane TIM translocation system > component Pam16
Dioscorea dumetorum, MapMan bin assignment (PLAZA 5.0)

Identifier: 23.2.3.1
Parent bin: Protein translocation > mitochondrion > inner mitochondrion membrane TIM translocation system

Genes assigned to this bin (5):
DDU407G0498, DDU650G0015, DDU848G0024, DDU879G0163, DDU914G0037
